One subsystem of EMBL GEMs Eubacterium ruminantium ATCC 17233, a genome-scale metabolic model of Eubacterium ruminantium ATCC 17233: 11 reactions and 9 genes.
The model file names no subsystems; reactions are grouped by the subsystem or pathway that their identifiers have in BiGG, VMH, KEGG or MetaCyc, so a group may be only a fragment of its pathway.

- Cys-Gly + H2O → L-Cysteine + Glycine in the cytosol. Alanyl aminopeptidase (cys-gly) (EC 3.4.13.18), encoded by WP_078786034.1 or WP_078786737.1.
- O-Acetyl-L-serine + Reduced thioredoxin + Thiosulfate ⇌ Acetate + L-Cysteine + H+ + Sulfite + Oxidized thioredoxin in the cytosol. Cysteine synthase  Thiosulfate (EC 2.5.1.47, 2.5.1.49, 4.2.99.8), encoded by WP_078786068.1.
- L-Cysteine + H2O → Hydrogen sulfide + Ammonium + Pyruvate in the cytosol. Cysteine Desulfhydrase (EC 4.4.1.8), encoded by WP_078786055.1.
- O-Acetyl-L-serine + Hydrogen sulfide → Acetate + L-Cysteine + H+ in the cytosol. Cysteine synthase (EC 2.5.1.65), encoded by WP_078786068.1 or WP_078786072.1 or WP_078787270.1.
- L-Cysteine → L-Alanine + Sulfur in the cytosol. Cysteine desulfurase, encoded by WP_078786737.1.
- O-Acetyl-L-serine + Hydrogen sulfide → Acetate + L-Cysteine in the cytosol. Cysteine synthase (EC 2.5.1.47, 2.5.1.65), encoded by WP_078786068.1.
- H2O + Adenosine 3',5'-bisphosphate → AMP + Phosphate in the cytosol. 3',5'-bisphosphate nucleotidase (EC 3.1.3.7), no gene assigned.
- ATP + GTP + H2O + Sulfate → Adenosine 5'-phosphosulfate + GDP + Phosphate + Diphosphate in the cytosol. Sulfate adenyltransferase (EC 2.7.7.4), encoded by WP_078787812.1.
- Adenosine 5'-phosphosulfate + ATP → ADP + H+ + 3'-Phosphoadenylyl sulfate in the cytosol. Adenylyl-sulfate kinase (EC 2.7.1.25), encoded by WP_078786744.1.
- Acetyl-CoA + L-Serine ⇌ O-Acetyl-L-serine + CoA in the cytosol. Serine O-acetyltransferase (EC 2.3.1.30), encoded by WP_078787311.1.
- O-Acetyl-L-serine + Thiosulfate → Acetate + S-Sulfo-L-cysteine in the cytosol. O-acetyl-L-serine sulfhydrylase (EC 2.5.1.47), encoded by WP_078786055.1 or WP_078786068.1.

Genes: WP_078786744.1, WP_078786068.1, WP_078786034.1, WP_078786737.1, WP_078786055.1, WP_078786072.1, WP_078787270.1, WP_078787812.1, WP_078787311.1

Subsystem: Cysteine Metabolism